MapMan bin: Protein homeostasis > protein quality control > smallHsp holdase chaperone activities > class-P protein
Species: Beta vulgaris subsp. vulgaris
Database: MapMan bin assignment (MapMan store resource 534)
Identifier: 19.1.8.11
Parent bin: Protein homeostasis > protein quality control > smallHsp holdase chaperone activities

Genes assigned to this bin (1):
- bv_000230_imei
